# One carbon pool by folate - Citrobacter werkmanii
KEGG pathway cwe00670
Organism: Citrobacter werkmanii (Prokaryotes > Bacteria > Enterobacteria > Citrobacter)
The steps and any description are KEGG's general ones. This genome's genes are matched to them by orthology.
Class: Metabolism > Metabolism of cofactors and vitamins

[C1-unit interconversion, prokaryotes (module M00140, partly present)]
(1) Tetrahydrofolate <=> 5,10-Methylenetetrahydrofolate. 5,10-Methylenetetrahydrofolate + Glycine + H2O <=> Tetrahydrofolate + L-Serine (R00945, EC 2.1.2.1). Catalysed by glycine hydroxymethyltransferase: CO701_05115.
(2) 5,10-Methylenetetrahydrofolate <=> 5,10-Methenyltetrahydrofolate. 5,10-Methylenetetrahydrofolate + NADP+ <=> 5,10-Methenyltetrahydrofolate + NADPH (R01220, EC 1.5.1.5). Catalysed by methylenetetrahydrofolate dehydrogenase (NADP+) / methenyltetrahydrofolate cyclohydrolase: CO701_16135.
(3) 5,10-Methenyltetrahydrofolate <=> 10-Formyltetrahydrofolate. 5,10-Methenyltetrahydrofolate + H2O <=> 10-Formyltetrahydrofolate + H+ (R01655, EC 3.5.4.9). Catalysed by methylenetetrahydrofolate dehydrogenase (NADP+) / methenyltetrahydrofolate cyclohydrolase: CO701_16135.
(4) 10-Formyltetrahydrofolate <=> Tetrahydrofolate. Reaction R00943. No gene is listed for this step.

[Further reactions]
* 5-Methyltetrahydrofolate <=> Tetrahydrofolate. 5-Methyltetrahydrofolate + L-Homocysteine <=> Tetrahydrofolate + L-Methionine (R00946, EC 2.1.1.13). Catalysed by 5-methyltetrahydrofolate--homocysteine methyltransferase: CO701_20605.
* Tetrahydrofolate <=> 5,10-Methylenetetrahydrofolate. [Protein]-S8-aminomethyldihydrolipoyllysine + Tetrahydrofolate <=> Dihydrolipoylprotein + 5,10-Methylenetetrahydrofolate + Ammonia (R04125, EC 2.1.2.10). Catalysed by glycine cleavage system T protein (aminomethyltransferase): gcvT (CO701_02680).
* 5,10-Methylenetetrahydrofolate <=> Dihydrofolate. dUMP + 5,10-Methylenetetrahydrofolate <=> Dihydrofolate + dTMP (R02101, EC 2.1.1.45). Catalysed by thymidylate synthase: CO701_03200.
* Dihydrofolate <=> Tetrahydrofolate. Tetrahydrofolate + NAD+ <=> Dihydrofolate + NADH + H+ (R00936, EC 1.5.1.3). Catalysed by dihydrofolate reductase: CO701_18160; dihydromonapterin reductase / dihydrofolate reductase: CO701_10800.
* Dihydrofolate <=> Tetrahydrofolate. Tetrahydrofolate + NADP+ <=> Dihydrofolate + NADPH + H+ (R00939, EC 1.5.1.3). Catalysed by dihydrofolate reductase: CO701_18160; dihydromonapterin reductase / dihydrofolate reductase: CO701_10800.
* 5,10-Methylenetetrahydrofolate => 5-Methyltetrahydrofolate. 5-Methyltetrahydrofolate + NAD+ <=> 5,10-Methylenetetrahydrofolate + NADH + H+ (R07168, EC 1.5.1.54). Catalysed by methylenetetrahydrofolate reductase (NADH): metF (CO701_20955).
* 5,10-Methenyltetrahydrofolate => Folinic acid. Folinic acid <=> 5,10-Methenyltetrahydrofolate + H2O (R02300, EC 2.1.2.10). Catalysed by glycine cleavage system T protein (aminomethyltransferase): gcvT.
* Folinic acid => 5,10-Methenyltetrahydrofolate. ATP + Folinic acid + H+ <=> ADP + Orthophosphate + 5,10-Methenyltetrahydrofolate (R02301, EC 6.3.3.2). Catalysed by 5-formyltetrahydrofolate cyclo-ligase: CO701_02640.
* 5,10-Methenyltetrahydrofolate => Tetrahydrofolate. 5'-Phosphoribosylglycinamide + 5,10-Methenyltetrahydrofolate + H2O <=> 5'-Phosphoribosyl-N-formylglycinamide + Tetrahydrofolate (R04326, EC 2.1.2.2). Catalysed by phosphoribosylglycinamide formyltransferase 1: CO701_05400.
* 10-Formyltetrahydrofolate => Tetrahydrofolate. 10-Formyltetrahydrofolate + H2O <=> Formate + Tetrahydrofolate (R00944, EC 3.5.1.10). Catalysed by formyltetrahydrofolate deformylase: purU (CO701_08830).
* 10-Formyltetrahydrofolate => Tetrahydrofolate. L-Methionyl-tRNA + 10-Formyltetrahydrofolate <=> Tetrahydrofolate + N-Formylmethionyl-tRNA (R03940, EC 2.1.2.9). Catalysed by methionyl-tRNA formyltransferase: CO701_00055.
* 10-Formyltetrahydrofolate <=> Tetrahydrofolate. 10-Formyltetrahydrofolate + 5'-Phosphoribosylglycinamide <=> Tetrahydrofolate + 5'-Phosphoribosyl-N-formylglycinamide (R04325, EC 2.1.2.2). Catalysed by phosphoribosylglycinamide formyltransferase 1: CO701_05400.
* 10-Formyltetrahydrofolate <=> Tetrahydrofolate. 10-Formyltetrahydrofolate + 1-(5'-Phosphoribosyl)-5-amino-4-imidazolecarboxamide <=> Tetrahydrofolate + 1-(5'-Phosphoribosyl)-5-formamido-4-imidazolecarboxamide (R04560, EC 2.1.2.3). Catalysed by phosphoribosylaminoimidazolecarboxamide formyltransferase / IMP cyclohydrolase: purH (CO701_20655).
* Folate => Tetrahydrofolate. Tetrahydrofolate + 2 NAD+ <=> Folate + 2 NADH + 2 H+ (R00937, EC 1.5.1.3). Catalysed by dihydrofolate reductase: CO701_18160.
* Folate => Tetrahydrofolate. Tetrahydrofolate + 2 NADP+ <=> Folate + 2 NADPH + 2 H+ (R00940, EC 1.5.1.3). Catalysed by dihydrofolate reductase: CO701_18160.
* Folate <=> Dihydrofolate. Dihydrofolate + NAD+ <=> Folate + NADH + H+ (R02235, EC 1.5.1.3). Catalysed by dihydrofolate reductase: CO701_18160.
* Folate <=> Dihydrofolate. Dihydrofolate + NADP+ <=> Folate + NADPH + H+ (R02236, EC 1.5.1.3). Catalysed by dihydrofolate reductase: CO701_18160.

[Modules complete in this genome]
* Tetrahydrofolate biosynthesis, GTP => THF (M00126)
* Glycine cleavage system (M00621)
